RNA biosynthesis > RNA polymerase II-dependent transcription > transcription co-activation > MEDIATOR complex > tail module > component MED14
Vaccinium macrocarpon, MapMan bin assignment (PLAZA 5.0)

Identifier: 15.3.4.4.3.4
Parent bin: RNA biosynthesis > RNA polymerase II-dependent transcription > transcription co-activation > MEDIATOR complex > tail module

Genes assigned to this bin (1):
- vmacro20358
